Organism: Lentilactobacillus sunkii DSM 19904. Proteins placed by automatic annotation (unreviewed entries).

Member: D-alanine--D-alanine ligase (EC 6.3.2.4). Genes: ddl (FD17_GL001687, A0A0R1L0Y4)
  2 D-alanine + ATP = D-alanyl-D-alanine + ADP + phosphate + H(+) [RHEA:11224]
Member: UDP-N-acetylmuramate dehydrogenase (EC 1.3.1.98). Genes: murB (FD17_GL000239, A0A0R1L2D6)
  UDP-N-acetyl-alpha-D-muramate + NADP(+) = UDP-N-acetyl-3-O-(1-carboxyvinyl)-alpha-D-glucosamine + NADPH + H(+) [RHEA:12248]
Member: glutamate racemase (EC 5.1.1.3). Genes: murI (FD17_GL001637, A0A0R1KZK5)
  L-glutamate = D-glutamate [RHEA:12813]
Member: UDP-N-acetylmuramoyl-L-alanine--D-glutamate ligase (EC 6.3.2.9). Genes: murD (FD17_GL001938, A0A0R1L5J3)
  UDP-N-acetyl-alpha-D-muramoyl-L-alanine + D-glutamate + ATP = UDP-N-acetyl-alpha-D-muramoyl-L-alanyl-D-glutamate + ADP + phosphate + H(+) [RHEA:16429]
Member: UDP-N-acetylmuramoyl-L-alanyl-D-glutamate--L-lysine ligase (EC 6.3.2.7). Genes: murE (FD17_GL000172, A0A0R1L239)
  UDP-N-acetyl-alpha-D-muramoyl-L-alanyl-D-glutamate + L-lysine + ATP = UDP-N-acetyl-alpha-D-muramoyl-L-alanyl-gamma-D-glutamyl-L-lysine + ADP + phosphate + H(+) [RHEA:17969]
Member: UDP-N-acetylglucosamine 1-carboxyvinyltransferase (EC 2.5.1.7). Genes: murA (FD17_GL001702, A0A0R1L031), murA (FD17_GL000600, A0A0R1L5G8)
  phosphoenolpyruvate + UDP-N-acetyl-alpha-D-glucosamine = UDP-N-acetyl-3-O-(1-carboxyvinyl)-alpha-D-glucosamine + phosphate [RHEA:18681]
Member: phospho-N-acetylmuramoyl-pentapeptide-transferase (EC 2.7.8.13). Genes: mraY (FD17_GL001937, A0A0R1L9J0)
  UDP-N-acetyl-alpha-D-muramoyl-L-alanyl-gamma-D-glutamyl-L-lysyl-D-alanyl-D-alanine + di-trans,octa-cis-undecaprenyl phosphate = Mur2Ac(oyl-L-Ala-gamma-D-Glu-L-Lys-D-Ala-D-Ala)-di-trans,octa-cis-undecaprenyl diphosphate + UMP [RHEA:21920]
Member: undecaprenyldiphospho-muramoylpentapeptide beta-N-acetylglucosaminyltransferase (EC 2.4.1.227). Genes: murG (FD17_GL001939, A0A0R1L714)
  Mur2Ac(oyl-L-Ala-gamma-D-Glu-L-Lys-D-Ala-D-Ala)-di-trans,octa-cis-undecaprenyl diphosphate + UDP-N-acetyl-alpha-D-glucosamine = beta-D-GlcNAc-(1->4)-Mur2Ac(oyl-L-Ala-gamma-D-Glu-L-Lys-D-Ala-D-Ala)-di-trans,octa-cis-undecaprenyl diphosphate + UDP + H(+) [RHEA:23192]
Member: UDP-N-acetylmuramate--L-alanine ligase (EC 6.3.2.8). Genes: murC (FD17_GL000149, A0A0R1LDY1)
  UDP-N-acetyl-alpha-D-muramate + L-alanine + ATP = UDP-N-acetyl-alpha-D-muramoyl-L-alanine + ADP + phosphate + H(+) [RHEA:23372]
Member: UDP-N-acetylmuramoyl-tripeptide--D-alanyl-D-alanine ligase (EC 6.3.2.10). Genes: murF (FD17_GL000606, A0A0R1KWT0)
  D-alanyl-D-alanine + UDP-N-acetyl-alpha-D-muramoyl-L-alanyl-gamma-D-glutamyl-meso-2,6-diaminopimelate + ATP = UDP-N-acetyl-alpha-D-muramoyl-L-alanyl-gamma-D-glutamyl-meso-2,6-diaminopimeloyl-D-alanyl-D-alanine + ADP + phosphate + H(+) [RHEA:28374]
  UDP-N-acetyl-alpha-D-muramoyl-L-alanyl-gamma-D-glutamyl-L-lysine + D-alanyl-D-alanine + ATP = UDP-N-acetyl-alpha-D-muramoyl-L-alanyl-gamma-D-glutamyl-L-lysyl-D-alanyl-D-alanine + ADP + phosphate + H(+) [RHEA:16085]
Member: lipid II isoglutaminyl synthase (glutamine-hydrolyzing) (EC 6.3.5.13); glutaminase (EC 3.5.1.2). Genes: gatD (FD17_GL001719, A0A0R1L115)
  beta-D-GlcNAc-(1->4)-Mur2Ac(oyl-L-Ala-gamma-D-Glu-L-Lys-D-Ala-D-Ala)-di-trans,octa-cis-undecaprenyl diphosphate + L-glutamine + ATP + H2O = beta-D-GlcNAc-(1->4)-Mur2Ac(oyl-L-Ala-D-isoglutaminyl-L-Lys-D-Ala-D-Ala)-di-trans,octa-cis-undecaprenyl diphosphate + L-glutamate + ADP + phosphate + H(+) [RHEA:57928]
  L-glutamine + H2O = L-glutamate + NH4(+) [RHEA:15889]
Member: lipid II isoglutaminyl synthase (glutamine-hydrolyzing) (EC 6.3.5.13). Genes: murT (FD17_GL001718, A0A0R1L044)
  beta-D-GlcNAc-(1->4)-Mur2Ac(oyl-L-Ala-gamma-D-Glu-L-Lys-D-Ala-D-Ala)-di-trans,octa-cis-undecaprenyl diphosphate + L-glutamine + ATP + H2O = beta-D-GlcNAc-(1->4)-Mur2Ac(oyl-L-Ala-D-isoglutaminyl-L-Lys-D-Ala-D-Ala)-di-trans,octa-cis-undecaprenyl diphosphate + L-glutamate + ADP + phosphate + H(+) [RHEA:57928]
  beta-D-GlcNAc-(1->4)-Mur2Ac(oyl-L-Ala-gamma-D-O-P-Glu-L-Lys-D-Ala-D-Ala)-di-trans,octa-cis-undecaprenyl diphosphate + NH4(+) = beta-D-GlcNAc-(1->4)-Mur2Ac(oyl-L-Ala-D-isoglutaminyl-L-Lys-D-Ala-D-Ala)-di-trans,octa-cis-undecaprenyl diphosphate + phosphate + H(+) [RHEA:57932]
  beta-D-GlcNAc-(1->4)-Mur2Ac(oyl-L-Ala-gamma-D-Glu-L-Lys-D-Ala-D-Ala)-di-trans,octa-cis-undecaprenyl diphosphate + ATP = beta-D-GlcNAc-(1->4)-Mur2Ac(oyl-L-Ala-gamma-D-O-P-Glu-L-Lys-D-Ala-D-Ala)-di-trans,octa-cis-undecaprenyl diphosphate + ADP [RHEA:59488]
Other members. Genes: FD17_GL001392 (A0A0R1KUM2), FD17_GL001548 (A0A0R1KZT3)

Pathway: peptidoglycan biosynthesis (cell wall biogenesis) in Lentilactobacillus sunkii DSM 19904.
